A KEGG organism pathway
Organism: Streptomyces incarnatus (Prokaryotes > Bacteria > Actinomycetota > Streptomyces)
Derived from the reference map by orthology, which does not show that the pathway is active here.

[Reactions]
* L-Methionine => S-Adenosyl-L-methionine. Orthophosphate + Diphosphate + S-Adenosyl-L-methionine <=> ATP + L-Methionine + H2O (R00177, EC 2.5.1.6). Catalysed by S-adenosylmethionine synthetase: ABB07_31430.
* cis-beta-D-Glucosyl-2-hydroxycinnamate => cis-2-Hydroxycinnamate. cis-beta-D-Glucosyl-2-hydroxycinnamate + H2O <=> cis-2-Hydroxycinnamate + D-Glucose (R04998, EC 3.2.1.21). Catalysed by beta-glucosidase: ABB07_10565, ABB07_11400, ABB07_26340; beta-glucosidase: ABB07_05535, ABB07_23940, ABB07_25615.

This pathway is Biosynthesis of various plant secondary metabolites - Streptomyces incarnatus.
KEGG pathway sinn00999
Class: Metabolism > Biosynthesis of other secondary metabolites
